Exchange/demand reaction in Staphylococcus nepalensis ERR2221195
Subsystem of AGORA2 Staphylococcus nepalensis ERR2221195, a genome-scale metabolic model of Staphylococcus nepalensis ERR2221195, version 2.01. It holds 153 reactions and 112 genes.

reaction | equation | compartment | EC | gene rule | PMID
DM_atp_c_: Demand for ATP, Cytosolic | ATP + H2O -> ADP + H+ + phosphate | cytosol | - | - | -
dreplication: DNA replication | -> DNA replication | cytosol | - | unknown gene and (ERR2221195.contigs.RAST.CDS.2529 or ERR2221195.contigs.RAST.CDS.846) and ERR2221195.contigs.RAST.CDS.1108 and ERR2221195.contigs.RAST.CDS.914 and ERR2221195.contigs.RAST.CDS.915 and ERR2221195.contigs.RAST.CDS.930 and unknown gene and ERR2221195.contigs.RAST.CDS.140 and (ERR2221195.contigs.RAST.CDS.535 or ERR2221195.contigs.RAST.CDS.409 or ERR2221195.contigs.RAST.CDS.1552) and ERR2221195.contigs.RAST.CDS.822 and ERR2221195.contigs.RAST.CDS.762 and ERR2221195.contigs.RAST.CDS.209 and ERR2221195.contigs.RAST.CDS.1687 and ERR2221195.contigs.RAST.CDS.2196 and ERR2221195.contigs.RAST.CDS.1688 and ERR2221195.contigs.RAST.CDS.1448 and ERR2221195.contigs.RAST.CDS.1684 and ERR2221195.contigs.RAST.CDS.2197 and ERR2221195.contigs.RAST.CDS.1683 and ERR2221195.contigs.RAST.CDS.321 and ERR2221195.contigs.RAST.CDS.1125 and ERR2221195.contigs.RAST.CDS.2312 and ERR2221195.contigs.RAST.CDS.763 | -
pbiosynthesis: Protein biosynthesis | -> Protein biosynthesis | cytosol | - | ERR2221195.contigs.RAST.CDS.2323 and ERR2221195.contigs.RAST.CDS.767 and ERR2221195.contigs.RAST.CDS.1144 and ERR2221195.contigs.RAST.CDS.390 and ERR2221195.contigs.RAST.CDS.833 and ERR2221195.contigs.RAST.CDS.392 and ERR2221195.contigs.RAST.CDS.247 and ERR2221195.contigs.RAST.CDS.385 and ERR2221195.contigs.RAST.CDS.407 and ERR2221195.contigs.RAST.CDS.2459 and ERR2221195.contigs.RAST.CDS.383 and ERR2221195.contigs.RAST.CDS.1163 and ERR2221195.contigs.RAST.CDS.395 and ERR2221195.contigs.RAST.CDS.175 and ERR2221195.contigs.RAST.CDS.184 and ERR2221195.contigs.RAST.CDS.404 and ERR2221195.contigs.RAST.CDS.386 and ERR2221195.contigs.RAST.CDS.432 and ERR2221195.contigs.RAST.CDS.1180 and ERR2221195.contigs.RAST.CDS.1374 and ERR2221195.contigs.RAST.CDS.388 and ERR2221195.contigs.RAST.CDS.1078 and ERR2221195.contigs.RAST.CDS.2320 and ERR2221195.contigs.RAST.CDS.381 and (ERR2221195.contigs.RAST.CDS.2216 or ERR2221195.contigs.RAST.CDS.2344 or ERR2221195.contigs.RAST.CDS.857) and ERR2221195.contigs.RAST.CDS.162 and ERR2221195.contigs.RAST.CDS.1370 and ERR2221195.contigs.RAST.CDS.382 and ERR2221195.contigs.RAST.CDS.2356 and ERR2221195.contigs.RAST.CDS.384 and ERR2221195.contigs.RAST.CDS.1126 and ERR2221195.contigs.RAST.CDS.1193 and ERR2221195.contigs.RAST.CDS.2337 and unknown gene and ERR2221195.contigs.RAST.CDS.1553 and ERR2221195.contigs.RAST.CDS.397 and ERR2221195.contigs.RAST.CDS.1165 and ERR2221195.contigs.RAST.CDS.154 and unknown gene and ERR2221195.contigs.RAST.CDS.498 and ERR2221195.contigs.RAST.CDS.389 and ERR2221195.contigs.RAST.CDS.203 and ERR2221195.contigs.RAST.CDS.380 and ERR2221195.contigs.RAST.CDS.1692 and ERR2221195.contigs.RAST.CDS.394 and ERR2221195.contigs.RAST.CDS.947 and ERR2221195.contigs.RAST.CDS.302 and ERR2221195.contigs.RAST.CDS.823 and ERR2221195.contigs.RAST.CDS.379 and ERR2221195.contigs.RAST.CDS.1371 and ERR2221195.contigs.RAST.CDS.1698 and ERR2221195.contigs.RAST.CDS.1088 and ERR2221195.contigs.RAST.CDS.1682 and ERR2221195.contigs.RAST.CDS.387 and ERR2221195.contigs.RAST.CDS.1024 and ERR2221195.contigs.RAST.CDS.396 and ERR2221195.contigs.RAST.CDS.1129 and (ERR2221195.contigs.RAST.CDS.2215 or ERR2221195.contigs.RAST.CDS.393) and ERR2221195.contigs.RAST.CDS.246 and ERR2221195.contigs.RAST.CDS.403 and ERR2221195.contigs.RAST.CDS.2287 and ERR2221195.contigs.RAST.CDS.1551 and ERR2221195.contigs.RAST.CDS.2348 and unknown gene and ERR2221195.contigs.RAST.CDS.2339 and ERR2221195.contigs.RAST.CDS.2306 and ERR2221195.contigs.RAST.CDS.391 and ERR2221195.contigs.RAST.CDS.1179 and ERR2221195.contigs.RAST.CDS.1130 and ERR2221195.contigs.RAST.CDS.398 and ERR2221195.contigs.RAST.CDS.768 and ERR2221195.contigs.RAST.CDS.399 and ERR2221195.contigs.RAST.CDS.405 and ERR2221195.contigs.RAST.CDS.2349 and ERR2221195.contigs.RAST.CDS.2355 and ERR2221195.contigs.RAST.CDS.766 and ERR2221195.contigs.RAST.CDS.2350 | -
rtranscription: RNA transcription | -> RNA transcription | cytosol | - | ERR2221195.contigs.RAST.CDS.2353 and ERR2221195.contigs.RAST.CDS.847 and unknown gene and ERR2221195.contigs.RAST.CDS.2321 and ERR2221195.contigs.RAST.CDS.406 and unknown gene and ERR2221195.contigs.RAST.CDS.141 and ERR2221195.contigs.RAST.CDS.1681 and ERR2221195.contigs.RAST.CDS.2296 and ERR2221195.contigs.RAST.CDS.944 and ERR2221195.contigs.RAST.CDS.1704 and ERR2221195.contigs.RAST.CDS.1705 and ERR2221195.contigs.RAST.CDS.2352 | -
Boundary reactions, cytosol, leaves the system: 2-(Hydroxymethyl)phenol; 4-Hydroxy-benzyl alcohol; 5-deoxyribose; Hydroquinone.
Boundary reactions, cytosol, both ways: 4,5-dihydroxy-2,3-pentanedione; Produced biomass; Peptidoglycan polymer (n-1 subunits).
Boundary reactions, extracellular space, both ways: meso-2,6-Diaminoheptanedioate; 2-Dehydro-3-deoxy-D-gluconate; Acetate; N-acetyl-D-glucosamine; Adenosine; 2-Oxoglutarate; D-alanine; L-alanine; L-alanyl-L-aspartate; L-alanyl-L-glutamine; L-alanyl-L-glutamate; L-alanylglycine; L-alanyl-L-histidine; L-alanyl-L-leucine; L-alanyl-L-threonine; Allantoin; L-arabinose; Arbutin; L-arginine; Arsenobetaine; L-asparagine; arsenite; arsenate; L-aspartate; Biotin; benzoate; Benzamide; calcium(2+); Cadmium; cellobiose; L-cysteinylglycine; Choline; Choline sulfate; Citrate; Chloride; Carbon dioxide; Co2+; L-Carnitine; crotonobetaine; Cu2+; Cytidine; 2-deoxyadenosine; Deoxycytidine; laurate; Deoxyguanosine; Deoxyinosine; 2-deoxy-D-ribose; Deoxyuridine; Erythritol; Fe2+; Fe3+; Ferrichrome; Formate; D-Fructose; Fumarate; D-Galactose; galactitol; D-Glucosamine; gamma-butyrobetaine; glycolaldehyde; D-glucose; D-gluconate; L-glutamine; L-glutamate; Glycine; Glycyl-L-asparagine; Glycyl-L-aspartate; glycine betaine; Glycerol; Glycerol 3-phosphate; Gly-Cys; Glycyl-L-glutamine; Glycyl-L-glutamate; Glycylleucine; Glycyl-L-methionine; Glycylphenylalanine; Glycylproline; Glycyl-L-tyrosine; proton; Water; Hg2+; L-histidine; L-isoleucine; myo-inositol; Inosine; potassium; D-lactate; L-lactate; Lactose; L-leucine; L-lysine; L-malate; Maltose; D-Mannose; Melibiose; D-Methionine; L-methionine; L-methionyl-L-alanine; L-methionine-R-sulfoxide; L-Methionine Sulfoxide; magnesium; Mn2+; D-Mannitol; Sodium; Nicotinamide; Ammonium; Nitrite; Nitrate; O2; octadecanoate (n-C18:0); Ornithine; Lead; L-phenylalanine; Protoheme; hydrogenphosphate; (R)-Pantothenate; Diphosphate; L-proline; Putrescine; D-ribose; Riboflavin; Salicin; D-glucitol; D-serine; L-serine; Siroheme; sulfate; Spermidine; Succinate; Sucrose; Thiamin; Thymidine; Trehalose; tetradecanoate (n-C14:0); L-tyrosine; uracil; Urea; Uridine; L-valine; Xanthine; aldehydo-D-xylose; Zinc.